Organism: Sorghum bicolor
Source: MapMan bin assignment (PLAZA 5.0)

Genes assigned to this bin (1):
- LOC8057897 (DNA polymerase lambda)

MapMan bin: DNA damage response > DNA repair polymerase activities > DNA polymerase lambda (POLL)
Identifier: 14.2.4
Parent bin: DNA damage response > DNA repair polymerase activities
